phaeogem Chrysoparadoxa australica: (9Z)-tricosene biosynthesis
Organism: Chrysoparadoxa australica
4 reactions and 11 genes.

reaction | equation | compartment | EC | gene rule | PMID
RXN-13322: 3-oxo-(11Z)-icos-11-enoyl-CoA synthase | malonyl-CoA + oleoyl-CoA + H+ → (11Z)-3-oxoicosa-11-enoyl-CoA + CO2 + coenzyme A | cytosol | - | (C_australica_Contig_732_1_3) or (C_australica_Contig_120_13_13) or (C_australica_Contig_1558_3_1) or (C_australica_Contig_237_16_1) or (C_australica_Contig_603_9_1) or (C_australica_Contig_874_7_2) | -
RXN-14484 | (11Z)-3-oxoicosa-11-enoyl-CoA + NADPH + H+ → 3R-hydroxy-(11Z)-eicos-11-enoyl-CoA + NADP+ | cytosol | - | (C_australica_Contig_2192_1_1) or (C_australica_Contig_1716_3_3) | -
RXN-14485 | 3R-hydroxy-(11Z)-eicos-11-enoyl-CoA → (2E,11Z)-icosa-2,11-dienoyl-CoA + H2O | cytosol | - | (C_australica_Contig_131_1_3) or (C_australica_Contig_599_16_2) | -
RXN-14486 | (2E,11Z)-icosa-2,11-dienoyl-CoA + NADPH + H+ → (11Z)-icosenoyl-CoA + NADP+ | cytosol | - | C_australica_Contig_1108_3_1 | -

Genes: C_australica_Contig_732_1_3, C_australica_Contig_120_13_13, C_australica_Contig_1558_3_1, C_australica_Contig_237_16_1, C_australica_Contig_603_9_1, C_australica_Contig_874_7_2, C_australica_Contig_2192_1_1, C_australica_Contig_1716_3_3, C_australica_Contig_131_1_3, C_australica_Contig_599_16_2, C_australica_Contig_1108_3_1